Protoporphyrin-IX biosynthesis in Seonamhaeicola aphaedonensis

Class: Porphyrin-containing compound metabolism. Proteins placed by automatic annotation (unreviewed entries).

Sub-pathway: 5-aminolevulinate from L-glutamyl-tRNA(Glu)
Step 1 of 2: glutamyl-tRNA reductase (EC 1.2.1.70). Genes: hemA (DFQ02_103196, A0A3D9HHJ2)
  (S)-4-amino-5-oxopentanoate + tRNA(Glu) + NADP(+) = L-glutamyl-tRNA(Glu) + NADPH + H(+) [RHEA:12344]
Step 2 of 2: glutamate-1-semialdehyde 2,1-aminomutase (EC 5.4.3.8). Genes: hemL (DFQ02_105143, A0A3D9HG04)
  (S)-4-amino-5-oxopentanoate = 5-aminolevulinate [RHEA:14265]

Sub-pathway: coproporphyrinogen-III from 5-aminolevulinate
Step 1 of 4: porphobilinogen synthase (EC 4.2.1.24). Genes: DFQ02_103205 (A0A3D9HHE8)
  2 5-aminolevulinate = porphobilinogen + 2 H2O + H(+) [RHEA:24064]
Step 4 of 4: uroporphyrinogen decarboxylase (EC 4.1.1.37). Genes: hemE (DFQ02_103199, A0A3D9HHA4)
  uroporphyrinogen III + 4 H(+) = coproporphyrinogen III + 4 CO2 [RHEA:19865]

Sub-pathway: protoporphyrinogen-IX from coproporphyrinogen-III (AdoMet route)
Step 1 of 1: coproporphyrinogen dehydrogenase (EC 1.3.98.3). Genes: DFQ02_107208 (A0A3D9H989)
  coproporphyrinogen III + 2 S-adenosyl-L-methionine = protoporphyrinogen IX + 2 5'-deoxyadenosine + 2 L-methionine + 2 CO2 [RHEA:15425]

Sub-pathway: protoporphyrin-IX from protoporphyrinogen-IX
Step 1 of 1. Genes: DFQ02_103193 (A0A3D9HH49)
  protoporphyrinogen IX + 3 A = protoporphyrin IX + 3 AH2 [RHEA:62000]
